A KEGG organism pathway
Organism: Tetragenococcus koreensis (Prokaryotes > Bacteria > Bacilli > Tetragenococcus)
Genes are placed on KEGG's reference pathway by orthology. The organism may not use every step.

[Reaction sequence 1]
1) Acetyl-[acyl-carrier protein] + Malonyl-[acyl-carrier protein] => Acetoacetyl-[acp]. Acetyl-[acyl-carrier protein] + Malonyl-[acyl-carrier protein] <=> Acetoacetyl-[acp] + CO2 + Acyl-carrier protein (R04355, EC 2.3.1.179). Catalysed by 3-oxoacyl-[acyl-carrier-protein] synthase II: fabF (C7K43_01480).
2) Acetoacetyl-[acp] <=> (3R)-3-Hydroxybutanoyl-[acyl-carrier protein]. (3R)-3-Hydroxybutanoyl-[acyl-carrier protein] + NADP+ <=> Acetoacetyl-[acp] + NADPH + H+ (R04533, EC 1.1.1.100). Catalysed by 3-oxoacyl-[acyl-carrier protein] reductase: fabG (C7K43_01475), C7K43_03050, C7K43_04985, C7K43_03305, C7K43_03030.
3) (3R)-3-Hydroxybutanoyl-[acyl-carrier protein] <=> But-2-enoyl-[acyl-carrier protein]. (3R)-3-Hydroxybutanoyl-[acyl-carrier protein] <=> But-2-enoyl-[acyl-carrier protein] + H2O (R04428, EC 4.2.1.59). Catalysed by 3-hydroxyacyl-[acyl-carrier-protein] dehydratase: fabZ (C7K43_01490), fabZ (C7K43_02865).
4) But-2-enoyl-[acyl-carrier protein] <=> Butyryl-[acp]. Butyryl-[acp] + NAD+ <=> But-2-enoyl-[acyl-carrier protein] + NADH + H+ (R04429, EC 1.3.1.9). Catalysed by enoyl-[acyl-carrier protein] reductase I: C7K43_02860. Alternatively: Butyryl-[acp] + NADP+ <=> But-2-enoyl-[acyl-carrier protein] + NADPH + H+ (R04430, EC 1.3.1.10). Catalysed by enoyl-[acyl-carrier protein] reductase I: C7K43_02860.
5) Butyryl-[acp] + Malonyl-[acyl-carrier protein] => 3-Oxohexanoyl-[acp]. Butyryl-[acp] + Malonyl-[acyl-carrier protein] <=> 3-Oxohexanoyl-[acp] + CO2 + Acyl-carrier protein (R04952, EC 2.3.1.179). Catalysed by 3-oxoacyl-[acyl-carrier-protein] synthase II: fabF.
6) 3-Oxohexanoyl-[acp] <=> (3R)-3-Hydroxyhexanoyl-[acyl-carrier protein]. (3R)-3-Hydroxyhexanoyl-[acyl-carrier protein] + NADP+ <=> 3-Oxohexanoyl-[acp] + NADPH + H+ (R04953, EC 1.1.1.100). Catalysed by 3-oxoacyl-[acyl-carrier protein] reductase: fabG, C7K43_03050, C7K43_04985, C7K43_03305, C7K43_03030.
7) (3R)-3-Hydroxyhexanoyl-[acyl-carrier protein] <=> trans-Hex-2-enoyl-[acp]. (3R)-3-Hydroxyhexanoyl-[acyl-carrier protein] <=> trans-Hex-2-enoyl-[acp] + H2O (R04954, EC 4.2.1.59). Catalysed by 3-hydroxyacyl-[acyl-carrier-protein] dehydratase: fabZ.
8) trans-Hex-2-enoyl-[acp] <=> Hexanoyl-[acp]. Hexanoyl-[acp] + NAD+ <=> trans-Hex-2-enoyl-[acp] + NADH + H+ (R04955, EC 1.3.1.9). Catalysed by enoyl-[acyl-carrier protein] reductase I: C7K43_02860. Alternatively: Hexanoyl-[acp] + NADP+ <=> trans-Hex-2-enoyl-[acp] + NADPH + H+ (R04956, EC 1.3.1.10). Catalysed by enoyl-[acyl-carrier protein] reductase I: C7K43_02860.
9) Hexanoyl-[acp] + Malonyl-[acyl-carrier protein] => 3-Oxooctanoyl-[acp]. Hexanoyl-[acp] + Malonyl-[acyl-carrier protein] <=> 3-Oxooctanoyl-[acp] + CO2 + Acyl-carrier protein (R04957, EC 2.3.1.179). Catalysed by 3-oxoacyl-[acyl-carrier-protein] synthase II: fabF.
10) 3-Oxooctanoyl-[acp] <=> (3R)-3-Hydroxyoctanoyl-[acyl-carrier protein]. (3R)-3-Hydroxyoctanoyl-[acyl-carrier protein] + NADP+ <=> 3-Oxooctanoyl-[acp] + NADPH + H+ (R04536, EC 1.1.1.100). Catalysed by 3-oxoacyl-[acyl-carrier protein] reductase: fabG, C7K43_03050, C7K43_04985, C7K43_03305, C7K43_03030.
11) (3R)-3-Hydroxyoctanoyl-[acyl-carrier protein] <=> trans-Oct-2-enoyl-[acp]. (3R)-3-Hydroxyoctanoyl-[acyl-carrier protein] <=> trans-Oct-2-enoyl-[acp] + H2O (R04537, EC 4.2.1.59). Catalysed by 3-hydroxyacyl-[acyl-carrier-protein] dehydratase: fabZ.
12) trans-Oct-2-enoyl-[acp] <=> Octanoyl-[acp]. Octanoyl-[acp] + NAD+ <=> trans-Oct-2-enoyl-[acp] + NADH + H+ (R04958, EC 1.3.1.9). Catalysed by enoyl-[acyl-carrier protein] reductase I: C7K43_02860. Alternatively: Octanoyl-[acp] + NADP+ <=> trans-Oct-2-enoyl-[acp] + NADPH + H+ (R04959, EC 1.3.1.10). Catalysed by enoyl-[acyl-carrier protein] reductase I: C7K43_02860.
13) Octanoyl-[acp] + Malonyl-[acyl-carrier protein] => 3-Oxodecanoyl-[acp]. Octanoyl-[acp] + Malonyl-[acyl-carrier protein] <=> 3-Oxodecanoyl-[acp] + CO2 + Acyl-carrier protein (R04960, EC 2.3.1.179). Catalysed by 3-oxoacyl-[acyl-carrier-protein] synthase II: fabF.
14) 3-Oxodecanoyl-[acp] <=> (3R)-3-Hydroxydecanoyl-[acyl-carrier protein]. (3R)-3-Hydroxydecanoyl-[acyl-carrier protein] + NADP+ <=> 3-Oxodecanoyl-[acp] + NADPH (R04534, EC 1.1.1.100). Catalysed by 3-oxoacyl-[acyl-carrier protein] reductase: fabG, C7K43_03050, C7K43_04985, C7K43_03305, C7K43_03030.
15) (3R)-3-Hydroxydecanoyl-[acyl-carrier protein] <=> trans-Dec-2-enoyl-[acp]. (3R)-3-Hydroxydecanoyl-[acyl-carrier protein] <=> trans-Dec-2-enoyl-[acp] + H2O (R04535, EC 4.2.1.59). Catalysed by 3-hydroxyacyl-[acyl-carrier-protein] dehydratase: fabZ.
16) trans-Dec-2-enoyl-[acp] <=> Decanoyl-[acp]. Decanoyl-[acp] + NAD+ <=> trans-Dec-2-enoyl-[acp] + NADH + H+ (R04961, EC 1.3.1.9). Catalysed by enoyl-[acyl-carrier protein] reductase I: C7K43_02860. Alternatively: Decanoyl-[acp] + NADP+ <=> trans-Dec-2-enoyl-[acp] + NADPH + H+ (R04962, EC 1.3.1.10). Catalysed by enoyl-[acyl-carrier protein] reductase I: C7K43_02860.
17) Decanoyl-[acp] + Malonyl-[acyl-carrier protein] => 3-Oxododecanoyl-[acp]. Decanoyl-[acp] + Malonyl-[acyl-carrier protein] <=> 3-Oxododecanoyl-[acp] + CO2 + Acyl-carrier protein (R04963, EC 2.3.1.179). Catalysed by 3-oxoacyl-[acyl-carrier-protein] synthase II: fabF.
18) 3-Oxododecanoyl-[acp] <=> (3R)-3-Hydroxydodecanoyl-[acyl-carrier protein]. (3R)-3-Hydroxydodecanoyl-[acyl-carrier protein] + NADP+ <=> 3-Oxododecanoyl-[acp] + NADPH + H+ (R04964, EC 1.1.1.100). Catalysed by 3-oxoacyl-[acyl-carrier protein] reductase: fabG, C7K43_03050, C7K43_04985, C7K43_03305, C7K43_03030.
19) (3R)-3-Hydroxydodecanoyl-[acyl-carrier protein] <=> trans-Dodec-2-enoyl-[acp]. (3R)-3-Hydroxydodecanoyl-[acyl-carrier protein] <=> trans-Dodec-2-enoyl-[acp] + H2O (R04965, EC 4.2.1.59). Catalysed by 3-hydroxyacyl-[acyl-carrier-protein] dehydratase: fabZ.
20) trans-Dodec-2-enoyl-[acp] <=> Dodecanoyl-[acyl-carrier protein]. Dodecanoyl-[acyl-carrier protein] + NAD+ <=> trans-Dodec-2-enoyl-[acp] + NADH + H+ (R04724, EC 1.3.1.9). Catalysed by enoyl-[acyl-carrier protein] reductase I: C7K43_02860. Alternatively: Dodecanoyl-[acyl-carrier protein] + NADP+ <=> trans-Dodec-2-enoyl-[acp] + NADPH + H+ (R04725, EC 1.3.1.10). Catalysed by enoyl-[acyl-carrier protein] reductase I: C7K43_02860.
21) Dodecanoyl-[acyl-carrier protein] + Malonyl-[acyl-carrier protein] => 3-Oxotetradecanoyl-[acp]. Dodecanoyl-[acyl-carrier protein] + Malonyl-[acyl-carrier protein] <=> 3-Oxotetradecanoyl-[acp] + CO2 + Acyl-carrier protein (R04726, EC 2.3.1.179). Catalysed by 3-oxoacyl-[acyl-carrier-protein] synthase II: fabF.
22) 3-Oxotetradecanoyl-[acp] <=> (3R)-3-Hydroxytetradecanoyl-[acyl-carrier protein]. (3R)-3-Hydroxytetradecanoyl-[acyl-carrier protein] + NADP+ <=> 3-Oxotetradecanoyl-[acp] + NADPH + H+ (R04566, EC 1.1.1.100). Catalysed by 3-oxoacyl-[acyl-carrier protein] reductase: fabG, C7K43_03050, C7K43_04985, C7K43_03305, C7K43_03030.
23) (3R)-3-Hydroxytetradecanoyl-[acyl-carrier protein] <=> trans-Tetradec-2-enoyl-[acp]. (3R)-3-Hydroxytetradecanoyl-[acyl-carrier protein] <=> trans-Tetradec-2-enoyl-[acp] + H2O (R04568, EC 4.2.1.59). Catalysed by 3-hydroxyacyl-[acyl-carrier-protein] dehydratase: fabZ.
24) trans-Tetradec-2-enoyl-[acp] <=> Tetradecanoyl-[acp]. Tetradecanoyl-[acp] + NAD+ <=> trans-Tetradec-2-enoyl-[acp] + NADH + H+ (R04966, EC 1.3.1.9). Catalysed by enoyl-[acyl-carrier protein] reductase I: C7K43_02860. Alternatively: Tetradecanoyl-[acp] + NADP+ <=> trans-Tetradec-2-enoyl-[acp] + NADPH + H+ (R04967, EC 1.3.1.10). Catalysed by enoyl-[acyl-carrier protein] reductase I: C7K43_02860.
25) Tetradecanoyl-[acp] + Malonyl-[acyl-carrier protein] => 3-Oxohexadecanoyl-[acp]. Tetradecanoyl-[acp] + Malonyl-[acyl-carrier protein] <=> 3-Oxohexadecanoyl-[acp] + CO2 + Acyl-carrier protein (R04968, EC 2.3.1.179). Catalysed by 3-oxoacyl-[acyl-carrier-protein] synthase II: fabF.
26) 3-Oxohexadecanoyl-[acp] <=> (3R)-3-Hydroxypalmitoyl-[acyl-carrier protein]. (3R)-3-Hydroxypalmitoyl-[acyl-carrier protein] + NADP+ <=> 3-Oxohexadecanoyl-[acp] + NADPH + H+ (R04543, EC 1.1.1.100). Catalysed by 3-oxoacyl-[acyl-carrier protein] reductase: fabG, C7K43_03050, C7K43_04985, C7K43_03305, C7K43_03030.
27) (3R)-3-Hydroxypalmitoyl-[acyl-carrier protein] <=> trans-Hexadec-2-enoyl-[acp]. (3R)-3-Hydroxypalmitoyl-[acyl-carrier protein] <=> trans-Hexadec-2-enoyl-[acp] + H2O (R04544, EC 4.2.1.59). Catalysed by 3-hydroxyacyl-[acyl-carrier-protein] dehydratase: fabZ.
28) trans-Hexadec-2-enoyl-[acp] <=> Hexadecanoyl-[acp]. Hexadecanoyl-[acp] + NAD+ <=> trans-Hexadec-2-enoyl-[acp] + NADH + H+ (R04969, EC 1.3.1.9). Catalysed by enoyl-[acyl-carrier protein] reductase I: C7K43_02860. Alternatively: Hexadecanoyl-[acp] + NADP+ <=> trans-Hexadec-2-enoyl-[acp] + NADPH + H+ (R04970, EC 1.3.1.10). Catalysed by enoyl-[acyl-carrier protein] reductase I: C7K43_02860.

[Reaction sequence 2 (genes listed for only part of it)]
1) Acetyl-CoA <=> Malonyl-CoA. ATP + Acetyl-CoA + HCO3- <=> ADP + Orthophosphate + Malonyl-CoA (R00742, EC 6.4.1.2). Catalysed by acetyl-CoA carboxylase, biotin carboxylase subunit: C7K43_01495; acetyl-CoA carboxylase carboxyl transferase subunit alpha: C7K43_01505; acetyl-CoA carboxylase carboxyl transferase subunit beta: C7K43_01500; acetyl-CoA carboxylase biotin carboxyl carrier protein: accB (C7K43_01485).
2) Malonyl-CoA => Malonyl-[acyl-carrier protein]. Malonyl-CoA + Acyl-carrier protein <=> CoA + Malonyl-[acyl-carrier protein] (R01626, EC 2.3.1.39). Catalysed by [acyl-carrier-protein] S-malonyltransferase: fabD (C7K43_01470).
3) From the substrate of step 1: Acetyl-CoA => Acetyl-[acyl-carrier protein]. Reaction R01624. No gene is listed for this step.
4) Acetyl-[acyl-carrier protein] + Malonyl-[acyl-carrier protein] => Acetoacetyl-[acp]. Reaction R04355 (fabF), as in step 1 of reaction sequence 1.
  Alternative to steps 3-4: Acetyl-CoA + Malonyl-[acyl-carrier protein] => Acetoacetyl-[acp]. Acetyl-CoA + Malonyl-[acyl-carrier protein] <=> Acetoacetyl-[acp] + CoA + CO2 (R10707, EC 2.3.1.180). Catalysed by 3-oxoacyl-[acyl-carrier-protein] synthase III: C7K43_01460.

[Further reactions]
  Acyl-[acyl-carrier protein] + Malonyl-[acyl-carrier protein] => 3-Oxoacyl-[acyl-carrier protein]. Acyl-[acyl-carrier protein] + Malonyl-[acyl-carrier protein] <=> 3-Oxoacyl-[acyl-carrier protein] + CO2 + Acyl-carrier protein (R02768, EC 2.3.1.179). Catalysed by 3-oxoacyl-[acyl-carrier-protein] synthase II: fabF.
  3-Oxoacyl-[acyl-carrier protein] <=> (3R)-3-Hydroxyacyl-[acyl-carrier protein]. (3R)-3-Hydroxyacyl-[acyl-carrier protein] + NADP+ <=> 3-Oxoacyl-[acyl-carrier protein] + NADPH + H+ (R02767, EC 1.1.1.100). Catalysed by 3-oxoacyl-[acyl-carrier protein] reductase: fabG, C7K43_03050, C7K43_04985, C7K43_03305, C7K43_03030.
  (3R)-3-Hydroxyacyl-[acyl-carrier protein] <=> trans-2,3-Dehydroacyl-[acyl-carrier protein]. (3R)-3-Hydroxyacyl-[acyl-carrier protein] <=> trans-2,3-Dehydroacyl-[acyl-carrier protein] + H2O (R10208, EC 4.2.1.59). Catalysed by 3-hydroxyacyl-[acyl-carrier-protein] dehydratase: fabZ.
  trans-2,3-Dehydroacyl-[acyl-carrier protein] <=> Acyl-[acyl-carrier protein]. Acyl-[acyl-carrier protein] + NAD+ <=> trans-2,3-Dehydroacyl-[acyl-carrier protein] + NADH + H+ (R01403, EC 1.3.1.9). Catalysed by enoyl-[acyl-carrier protein] reductase I: C7K43_02860.
  trans-2,3-Dehydroacyl-[acyl-carrier protein] <=> Acyl-[acyl-carrier protein]. Acyl-[acyl-carrier protein] + NADP+ <=> trans-2,3-Dehydroacyl-[acyl-carrier protein] + NADPH + H+ (R01404, EC 1.3.1.10). Catalysed by enoyl-[acyl-carrier protein] reductase I: C7K43_02860.
  Hexadecanoyl-[acp] + Malonyl-[acyl-carrier protein] => 3-Oxostearoyl-[acp]. Hexadecanoyl-[acp] + Malonyl-[acyl-carrier protein] <=> 3-Oxostearoyl-[acp] + Acyl-carrier protein + CO2 (R07762, EC 2.3.1.179). Catalysed by 3-oxoacyl-[acyl-carrier-protein] synthase II: fabF.
  3-Oxostearoyl-[acp] <=> (3R)-3-Hydroxyoctadecanoyl-[acyl-carrier protein]. 3-Oxostearoyl-[acp] + NADPH + H+ <=> (3R)-3-Hydroxyoctadecanoyl-[acyl-carrier protein] + NADP+ (R07763, EC 1.1.1.100). Catalysed by 3-oxoacyl-[acyl-carrier protein] reductase: fabG, C7K43_03050, C7K43_04985, C7K43_03305, C7K43_03030.
  (3R)-3-Hydroxyoctadecanoyl-[acyl-carrier protein] <=> (2E)-Octadecenoyl-[acp]. (3R)-3-Hydroxyoctadecanoyl-[acyl-carrier protein] <=> (2E)-Octadecenoyl-[acp] + H2O (R07764, EC 2.3.1.-, 4.2.1.-). Catalysed by 3-hydroxyacyl-[acyl-carrier-protein] dehydratase: fabZ.
  (2E)-Octadecenoyl-[acp] <=> Octadecanoyl-[acyl-carrier protein]. (2E)-Octadecenoyl-[acp] + NADH + H+ <=> Octadecanoyl-[acyl-carrier protein] + NAD+ (R07765, EC 1.3.1.9). Catalysed by enoyl-[acyl-carrier protein] reductase I: C7K43_02860.

[Other genes on the map]
  C7K43_01465: acyl carrier protein [K02078]
  acpP (C7K43_07660): acyl carrier protein [K02078]

Name of this pathway: Fatty acid biosynthesis - Tetragenococcus koreensis
KEGG pathway tkr00061
Class: Metabolism > Lipid metabolism

[Modules complete in this genome]
  Fatty acid biosynthesis, initiation (M00082)
  Fatty acid biosynthesis, elongation (M00083)
